Pathway: Porphyrin metabolism - Halarcobacter ebronensis
KEGG pathway hebr00860
Organism: Halarcobacter ebronensis (Prokaryotes > Bacteria > Campylobacterota > Halarcobacter)
Genes are placed on KEGG's reference pathway by orthology. The organism may not use every step.
Class: Metabolism > Metabolism of cofactors and vitamins

## Heme biosynthesis, plants and bacteria, glutamate => heme (module M00121, complete in this genome)
1) L-Glutamate => L-Glutamyl-tRNA(Glu). tRNA(Glu) + L-Glutamate + ATP <=> L-Glutamyl-tRNA(Glu) + Diphosphate + AMP (R05578, EC 6.1.1.17). Catalysed by glutamyl-tRNA synthetase: gltX2 (AEBR_0181), gltX1 (AEBR_1544).
2) L-Glutamyl-tRNA(Glu) => (S)-4-Amino-5-oxopentanoate. L-Glutamyl-tRNA(Glu) + NADPH + H+ <=> (S)-4-Amino-5-oxopentanoate + tRNA(Glu) + NADP+ (R04109, EC 1.2.1.70). Catalysed by glutamyl-tRNA reductase: hemA (AEBR_0552).
3) (S)-4-Amino-5-oxopentanoate => 5-Aminolevulinate. 5-Aminolevulinate <=> (S)-4-Amino-5-oxopentanoate (R02272, EC 5.4.3.8). Catalysed by glutamate-1-semialdehyde 2,1-aminomutase: hemL (AEBR_1192).
4) 5-Aminolevulinate => Porphobilinogen. 2 5-Aminolevulinate <=> Porphobilinogen + 2 H2O (R00036, EC 4.2.1.24). Catalysed by porphobilinogen synthase: hemB (AEBR_1514).
5) Porphobilinogen => Hydroxymethylbilane. 4 Porphobilinogen + H2O <=> Hydroxymethylbilane + 4 Ammonia (R00084, EC 2.5.1.61). Catalysed by hydroxymethylbilane synthase: hemC (AEBR_2626).
6) Hydroxymethylbilane => Uroporphyrinogen III. Hydroxymethylbilane <=> Uroporphyrinogen III + H2O (R03165, EC 4.2.1.75). Catalysed by uroporphyrinogen-III synthase: hemD (AEBR_1589), AEBR_2944.
7) Uroporphyrinogen III => Coproporphyrinogen III. Uroporphyrinogen III <=> Coproporphyrinogen III + 4 CO2 (R03197, EC 4.1.1.37). Catalysed by uroporphyrinogen decarboxylase: hemE (AEBR_2062).
8) Coproporphyrinogen III => Protoporphyrinogen IX. Coproporphyrinogen III + 2 S-Adenosyl-L-methionine <=> Protoporphyrinogen IX + 2 CO2 + 2 L-Methionine + 2 5'-Deoxyadenosine (R06895, EC 1.3.98.3). Catalysed by oxygen-independent coproporphyrinogen III oxidase: hemN2 (AEBR_1502).
9) Protoporphyrinogen IX => Protoporphyrin. Protoporphyrinogen IX + 3 Acceptor <=> Protoporphyrin + 3 Reduced acceptor (R12605, EC 1.3.99.-). Catalysed by protoporphyrinogen IX oxidase: AEBR_0170.
10) Protoporphyrin => Heme. Protoporphyrin + Fe2+ <=> Heme + 2 H+ (R00310, EC 4.98.1.1). Catalysed by protoporphyrin/coproporphyrin ferrochelatase: hemH (AEBR_0735).

## Cobalamin biosynthesis, anaerobic, uroporphyrinogen III => sirohydrochlorin => cobyrinate a,c-diamide (module M00924, partly present)
1) Uroporphyrinogen III => Precorrin 2. 2 S-Adenosyl-L-methionine + Uroporphyrinogen III <=> 2 S-Adenosyl-L-homocysteine + Precorrin 2 (R03194, EC 2.1.1.107). Catalysed by uroporphyrin-III C-methyltransferase: cysG (AEBR_0521).
2) Precorrin 2 => Sirohydrochlorin. Reaction R03947. No gene is listed for this step.
3) Sirohydrochlorin => Cobalt-sirohydrochlorin. Sirohydrochlorin + Cobalt ion <=> Cobalt-sirohydrochlorin + 2 H+ (R05807, EC 4.99.1.3). Catalysed by sirohydrochlorin cobaltochelatase: cbiK (AEBR_1668).
4) Cobalt-sirohydrochlorin => Cobalt-factor III. Cobalt-sirohydrochlorin + S-Adenosyl-L-methionine <=> Cobalt-factor III + S-Adenosyl-L-homocysteine (R05808, EC 2.1.1.151). Catalysed by precorrin-2/cobalt-factor-2 C20-methyltransferase: cbiL (AEBR_1667).
5) Cobalt-factor III => Cobalt-precorrin 4. S-Adenosyl-L-methionine + Cobalt-factor III + Reduced acceptor <=> S-Adenosyl-L-homocysteine + Cobalt-precorrin 4 + Acceptor (R11580, EC 2.1.1.272). Catalysed by precorrin-3B C17-methyltransferase / cobalt-factor III methyltransferase: cbiH (AEBR_1677).
6) Cobalt-precorrin 4 => Cobalt-precorrin 5A. Cobalt-precorrin 4 + S-Adenosyl-L-methionine <=> Cobalt-precorrin 5A + S-Adenosyl-L-homocysteine (R05810, EC 2.1.1.271). Catalysed by precorrin-4/cobalt-precorrin-4 C11-methyltransferase: cbiF (AEBR_1675).
7) Cobalt-precorrin 5A => Cobalt-precorrin 5B. Cobalt-precorrin 5A + H2O <=> Cobalt-precorrin 5B + Acetaldehyde (R07772, EC 3.7.1.12). Catalysed by cobalt-precorrin 5A hydrolase: cbiG (AEBR_1676).
8) Cobalt-precorrin 5B => Cobalt-precorrin 6. Cobalt-precorrin 5B + S-Adenosyl-L-methionine <=> Cobalt-precorrin 6 + S-Adenosyl-L-homocysteine (R07773, EC 2.1.1.195). Catalysed by cobalt-precorrin-5B (C1)-methyltransferase: cbiD (AEBR_1673).
9) Cobalt-precorrin 6 => Cobalt-dihydro-precorrin 6. Reaction R05812. No gene is listed for this step.
10) Cobalt-dihydro-precorrin 6 => Cobalt-precorrin 7. Cobalt-dihydro-precorrin 6 + S-Adenosyl-L-methionine <=> Cobalt-precorrin 7 + S-Adenosyl-L-homocysteine + CO2 (R07774, EC 2.1.1.196). Catalysed by precorrin-6B C5,15-methyltransferase / cobalt-precorrin-6B C5,C15-methyltransferase: cbiET (AEBR_1674).
11) Cobalt-precorrin 7 => Cobalt-precorrin 8. Cobalt-precorrin 7 + S-Adenosyl-L-methionine <=> Cobalt-precorrin 8 + S-Adenosyl-L-homocysteine (R07775, EC 2.1.1.289). Catalysed by precorrin-6B C5,15-methyltransferase / cobalt-precorrin-6B C5,C15-methyltransferase: cbiET.
12) Cobalt-precorrin 8 <=> Cobyrinate (R05814, EC 5.4.99.60). Catalysed by precorrin-8X/cobalt-precorrin-8 methylmutase: cbiC (AEBR_1671).
13) Cobyrinate => Cob(II)yrinate a,c diamide. Cobyrinate + 2 L-Glutamine + 2 ATP + 2 H2O <=> Cob(II)yrinate a,c diamide + 2 L-Glutamate + 2 ADP + 2 Orthophosphate (R05815, EC 6.3.5.11). Catalysed by cobyrinic acid a,c-diamide synthase: cbiA (AEBR_1670).

## Cobalamin biosynthesis, cobyrinate a,c-diamide => cobalamin (module M00122, partly present)
1) Cob(II)yrinate a,c diamide => Adenosyl cobyrinate a,c diamide. Reaction R12184. No gene is listed for this step.
2) Adenosyl cobyrinate a,c diamide => Adenosyl cobyrinate hexaamide. Adenosyl cobyrinate a,c diamide + 4 L-Glutamine + 4 ATP + 4 H2O <=> Adenosyl cobyrinate hexaamide + 4 L-Glutamate + 4 Orthophosphate + 4 ADP (R05225, EC 6.3.5.10). Catalysed by adenosylcobyric acid synthase: cbiP (AEBR_1662).
3) Adenosyl cobyrinate hexaamide => Adenosyl cobinamide. ATP + Adenosyl cobyrinate hexaamide + (R)-1-Aminopropan-2-ol <=> ADP + Orthophosphate + Adenosyl cobinamide (R07302, EC 6.3.1.10). Catalysed by adenosylcobinamide-phosphate synthase: cbiB (AEBR_1679).
4) Adenosyl cobinamide => Adenosyl cobinamide phosphate. Adenosyl cobinamide + ATP <=> Adenosyl cobinamide phosphate + ADP (R05221, EC 2.7.1.156). Catalysed by adenosylcobinamide kinase / adenosylcobinamide-phosphate guanylyltransferase: cobU (AEBR_1663). Alternatively: Adenosyl cobinamide + GTP <=> Adenosyl cobinamide phosphate + GDP (R06558, EC 2.7.1.156). Catalysed by adenosylcobinamide kinase / adenosylcobinamide-phosphate guanylyltransferase: cobU.
* Alternative to steps 3-4: Adenosyl cobyrinate hexaamide => Adenosyl cobinamide phosphate. Adenosyl cobyrinate hexaamide + D-1-Aminopropan-2-ol O-phosphate + ATP <=> Adenosyl cobinamide phosphate + ADP + Orthophosphate (R06529, EC 6.3.1.10). Catalysed by adenosylcobinamide-phosphate synthase: cbiB.
5) Adenosyl cobinamide phosphate => Adenosine-GDP-cobinamide. Adenosyl cobinamide phosphate + GTP <=> Adenosine-GDP-cobinamide + Diphosphate (R05222, EC 2.7.7.62). Catalysed by adenosylcobinamide kinase / adenosylcobinamide-phosphate guanylyltransferase: cobU.
6) New starting compound: Dimethylbenzimidazole => N1-(5-Phospho-alpha-D-ribosyl)-5,6-dimethylbenzimidazole. Reaction R04148. No gene is listed for this step.
7) N1-(5-Phospho-alpha-D-ribosyl)-5,6-dimethylbenzimidazole => alpha-Ribazole. N1-(5-Phospho-alpha-D-ribosyl)-5,6-dimethylbenzimidazole + H2O <=> alpha-Ribazole + Orthophosphate (R04594, EC 3.1.3.73). Catalysed by alpha-ribazole phosphatase: AEBR_1660.
8) Adenosine-GDP-cobinamide + alpha-Ribazole => Cobamide coenzyme. Cobamide coenzyme + GMP <=> Adenosine-GDP-cobinamide + alpha-Ribazole (R05223, EC 2.7.8.26). Catalysed by adenosylcobinamide-GDP ribazoletransferase: cobS (AEBR_1661).

## Cobalamin biosynthesis, aerobic, uroporphyrinogen III => precorrin 2 => cobyrinate a,c-diamide (module M00925, partly present)
1) Uroporphyrinogen III => Precorrin 2. Reaction R03194 (cysG), as in step 1 of module M00924.
2) Precorrin 2 => Precorrin 3A. S-Adenosyl-L-methionine + Precorrin 2 <=> S-Adenosyl-L-homocysteine + Precorrin 3A + H+ (R03948, EC 2.1.1.130). Catalysed by precorrin-2/cobalt-factor-2 C20-methyltransferase: cbiL.
3) Precorrin 3A => Precorrin 3B. Reaction R05217. No gene is listed for this step.
4) Precorrin 3B => Precorrin 4. S-Adenosyl-L-methionine + Precorrin 3B <=> S-Adenosyl-L-homocysteine + Precorrin 4 (R05180, EC 2.1.1.131). Catalysed by precorrin-3B C17-methyltransferase / cobalt-factor III methyltransferase: cbiH.
5) Precorrin 4 => Precorrin 5. S-Adenosyl-L-methionine + Precorrin 4 <=> S-Adenosyl-L-homocysteine + Precorrin 5 (R05181, EC 2.1.1.133). Catalysed by precorrin-4/cobalt-precorrin-4 C11-methyltransferase: cbiF.
6) Precorrin 5 => Precorrin 6X. Reaction R05219. No gene is listed for this step.
7) Precorrin 6X => Precorrin 6Y. Reaction R05150. No gene is listed for this step.
8) Precorrin 6Y => Precorrin 8X. 2 S-Adenosyl-L-methionine + Precorrin 6Y <=> 2 S-Adenosyl-L-homocysteine + Precorrin 8X + CO2 (R05149, EC 2.1.1.132). Catalysed by precorrin-6B C5,15-methyltransferase / cobalt-precorrin-6B C5,C15-methyltransferase: cbiET.
9) Precorrin 8X <=> Hydrogenobyrinate (R05177, EC 5.4.99.61). Catalysed by precorrin-8X/cobalt-precorrin-8 methylmutase: cbiC.
10) Hydrogenobyrinate => Hydrogenobyrinate a,c diamide. Hydrogenobyrinate + 2 L-Glutamine + 2 ATP + 2 H2O <=> Hydrogenobyrinate a,c diamide + 2 Orthophosphate + 2 L-Glutamate + 2 ADP (R05224, EC 6.3.5.9). Catalysed by cobyrinic acid a,c-diamide synthase: cbiA.
11) Hydrogenobyrinate a,c diamide => Cob(II)yrinate a,c diamide. Reaction R05227. No gene is listed for this step.

## Further reactions
* Coproporphyrin III => Fe-coproporphyrin III. Fe-coproporphyrin III + 2 H+ <=> Coproporphyrin III + Fe2+ (R11329, EC 4.99.1.9). Catalysed by protoporphyrin/coproporphyrin ferrochelatase: hemH.
* Sirohydrochlorin => Siroheme. Siroheme + 2 H+ <=> Fe2+ + Sirohydrochlorin (R02864, EC 4.99.1.4). Catalysed by sirohydrochlorin ferrochelatase: AEBR_1397.
* Uroporphyrinogen I => Coproporphyrinogen I. Uroporphyrinogen I <=> Coproporphyrinogen I + 4 CO2 (R04972, EC 4.1.1.37). Catalysed by uroporphyrinogen decarboxylase: hemE.
* Heme => Biliverdin-IX-delta + Fe2+. Heme + 3 Reduced acceptor + 3 Oxygen <=> Biliverdin-IX-delta + CO + Fe2+ + 3 Acceptor + 3 H2O (R11816, EC 1.14.99.58). Catalysed by heme oxygenase (biliverdin-IX-beta and delta-forming): AEBR_1822, AEBR_2361.
* Heme => Biliverdin-IX-beta + Fe2+. Heme + 3 Reduced acceptor + 3 Oxygen <=> Biliverdin-IX-beta + CO + Fe2+ + 3 Acceptor + 3 H2O (R11817, EC 1.14.99.58). Catalysed by heme oxygenase (biliverdin-IX-beta and delta-forming): AEBR_1822, AEBR_2361.
* L-Threonine O-3-phosphate => D-1-Aminopropan-2-ol O-phosphate. L-Threonine O-3-phosphate <=> D-1-Aminopropan-2-ol O-phosphate + CO2 (R06530, EC 4.1.1.81). Catalysed by threonine-phosphate decarboxylase: cobD (AEBR_1678).

## Modules complete in this genome
* Heme biosynthesis, plants and bacteria, glutamate => heme (M00121)
